Lipoic acid metabolism - Ruania halotolerans
KEGG pathway rhal00785
Organism: Ruania halotolerans (Prokaryotes > Bacteria > Actinomycetota > Ruania)
Genes are placed on KEGG's reference pathway by orthology. The organism may not use every step.
Class: Metabolism > Metabolism of cofactors and vitamins

Pyruvate oxidation, pyruvate => acetyl-CoA (module M00307, complete in this genome):
1) Pyruvate + Thiamin diphosphate => 2-(alpha-Hydroxyethyl)thiamine diphosphate. Pyruvate + Thiamin diphosphate <=> 2-(alpha-Hydroxyethyl)thiamine diphosphate + CO2 (R00014, EC 1.2.4.1). Catalysed by pyruvate dehydrogenase E1 component: aceE (LQF10_10405).
2) 2-(alpha-Hydroxyethyl)thiamine diphosphate + Enzyme N6-(lipoyl)lysine <=> [Dihydrolipoyllysine-residue acetyltransferase] S-acetyldihydrolipoyllysine + Thiamin diphosphate (R03270, EC 1.2.4.1). Catalysed by pyruvate dehydrogenase E1 component: aceE.
3) [Dihydrolipoyllysine-residue acetyltransferase] S-acetyldihydrolipoyllysine => Acetyl-CoA + Enzyme N6-(dihydrolipoyl)lysine. Acetyl-CoA + Enzyme N6-(dihydrolipoyl)lysine <=> CoA + [Dihydrolipoyllysine-residue acetyltransferase] S-acetyldihydrolipoyllysine (R02569, EC 2.3.1.12). Catalysed by pyruvate dehydrogenase E2 component (dihydrolipoyllysine-residue acetyltransferase): sucB (LQF10_10155).
  Alternative to steps 1-3: Pyruvate => Acetyl-CoA. Pyruvate + CoA + NAD+ <=> Acetyl-CoA + CO2 + NADH + H+ (R00209, EC 1.2.1.104). Catalysed by pyruvate dehydrogenase E1 component: aceE; dihydrolipoyl dehydrogenase: lpdA (LQF10_10150), lpdA (LQF10_18570); pyruvate dehydrogenase E2 component (dihydrolipoyllysine-residue acetyltransferase): sucB.
4) Enzyme N6-(dihydrolipoyl)lysine <=> Enzyme N6-(lipoyl)lysine. Enzyme N6-(dihydrolipoyl)lysine + NAD+ <=> Enzyme N6-(lipoyl)lysine + NADH + H+ (R07618, EC 1.8.1.4). Catalysed by dihydrolipoyl dehydrogenase: lpdA.

Lipoic acid biosynthesis, plants and bacteria, octanoyl-ACP => dihydrolipoyl-E2/H (module M00881, complete in this genome):
1) Octanoyl-[acp] => [Lipoyl-carrier protein E2]-N6-octanoyl-L-lysine. Octanoyl-[acp] + Lipoyl-carrier protein E2 <=> [Lipoyl-carrier protein E2]-N6-octanoyl-L-lysine + Acyl-carrier protein (R12427, EC 2.3.1.181). Catalysed by lipoyl(octanoyl) transferase: lipB (LQF10_10170).
2) [Lipoyl-carrier protein E2]-N6-octanoyl-L-lysine => Enzyme N6-(dihydrolipoyl)lysine. [Lipoyl-carrier protein E2]-N6-octanoyl-L-lysine + [Fe-S] cluster scaffold protein carrying a [4Fe-4S]2+ cluster + 2 S-Adenosyl-L-methionine + 2 Reduced [2Fe-2S] ferredoxin + 8 H+ <=> Enzyme N6-(dihydrolipoyl)lysine + [Fe-S] cluster scaffold protein + 2 Hydrogen sulfide + 4 Fe2+ + 2 L-Methionine + 2 5'-Deoxyadenosine + 2 Oxidized [2Fe-2S] ferredoxin (R12423, EC 2.8.1.8). Catalysed by lipoyl synthase: lipA (LQF10_10175).
3) From the substrate of step 1: Octanoyl-[acp] => [Glycine cleavage system H]-N6-octanoyl-L-lysine. Octanoyl-[acp] + Glycine cleavage system H <=> [Glycine cleavage system H]-N6-octanoyl-L-lysine + Acyl-carrier protein (R12428, EC 2.3.1.181). Catalysed by lipoyl(octanoyl) transferase: lipB.
4) [Glycine cleavage system H]-N6-octanoyl-L-lysine => Dihydrolipoylprotein. [Glycine cleavage system H]-N6-octanoyl-L-lysine + [Fe-S] cluster scaffold protein carrying a [4Fe-4S]2+ cluster + 2 S-Adenosyl-L-methionine + 2 Reduced [2Fe-2S] ferredoxin + 8 H+ <=> Dihydrolipoylprotein + [Fe-S] cluster scaffold protein + 2 Hydrogen sulfide + 4 Fe2+ + 2 L-Methionine + 2 5'-Deoxyadenosine + 2 Oxidized [2Fe-2S] ferredoxin (R12424, EC 2.8.1.8). Catalysed by lipoyl synthase: lipA.

Glycine cleavage system (module M00621, complete in this genome):
1) Glycine + Lipoylprotein <=> [Protein]-S8-aminomethyldihydrolipoyllysine + CO2 (R03425, EC 1.4.4.2). Catalysed by glycine cleavage system P protein (glycine dehydrogenase): gcvP (LQF10_01395).
2) [Protein]-S8-aminomethyldihydrolipoyllysine + Tetrahydrofolate <=> Dihydrolipoylprotein + 5,10-Methylenetetrahydrofolate + Ammonia (R04125, EC 2.1.2.10). Catalysed by glycine cleavage system T protein (aminomethyltransferase): LQF10_01405.
3) Dihydrolipoylprotein <=> Lipoylprotein. Dihydrolipoylprotein + NAD+ <=> Lipoylprotein + NADH + H+ (R03815, EC 1.8.1.4). Catalysed by dihydrolipoyl dehydrogenase: lpdA.
4) From the substrate of step 2: Glycine + Tetrahydrofolate => Ammonia + 5,10-Methylenetetrahydrofolate. Glycine + Tetrahydrofolate + NAD+ <=> 5,10-Methylenetetrahydrofolate + Ammonia + CO2 + NADH + H+ (R01221, EC 1.4.1.27). Catalysed by glycine cleavage system P protein (glycine dehydrogenase): gcvP; dihydrolipoyl dehydrogenase: lpdA; glycine cleavage system T protein (aminomethyltransferase): LQF10_01405; glycine cleavage system H protein: gcvH (LQF10_01400).

Further reactions:
  Links Enzyme N6-(dihydrolipoyl)lysine + 2-Methylpropanoyl-CoA and [Dihydrolipoyllysine-residue (2-methylpropanoyl)transferase] S-(2-methylpropanoyl)dihydrolipoyllysine. 2-Methylpropanoyl-CoA + Enzyme N6-(dihydrolipoyl)lysine <=> CoA + [Dihydrolipoyllysine-residue (2-methylpropanoyl)transferase] S-(2-methylpropanoyl)dihydrolipoyllysine (R02662, EC 2.3.1.168). Catalysed by 2-oxoisovalerate dehydrogenase E2 component (dihydrolipoyl transacylase): LQF10_17960.
  Links Enzyme N6-(dihydrolipoyl)lysine + (S)-2-Methylbutanoyl-CoA and [Dihydrolipoyllysine-residue (2-methylpropanoyl)transferase] S-(2-methylbutanoyl)dihydrolipoyllysine. (S)-2-Methylbutanoyl-CoA + Enzyme N6-(dihydrolipoyl)lysine <=> CoA + [Dihydrolipoyllysine-residue (2-methylpropanoyl)transferase] S-(2-methylbutanoyl)dihydrolipoyllysine (R03174, EC 2.3.1.168). Catalysed by 2-oxoisovalerate dehydrogenase E2 component (dihydrolipoyl transacylase): LQF10_17960.
  Links Enzyme N6-(dihydrolipoyl)lysine + 3-Methylbutanoyl-CoA and [Dihydrolipoyllysine-residue (2-methylpropanoyl)transferase] S-(3-methylbutanoyl)dihydrolipoyllysine. 3-Methylbutanoyl-CoA + Enzyme N6-(dihydrolipoyl)lysine <=> CoA + [Dihydrolipoyllysine-residue (2-methylpropanoyl)transferase] S-(3-methylbutanoyl)dihydrolipoyllysine (R04097, EC 2.3.1.168). Catalysed by 2-oxoisovalerate dehydrogenase E2 component (dihydrolipoyl transacylase): LQF10_17960.
  2-Oxoglutarate + Thiamin diphosphate => 3-Carboxy-1-hydroxypropyl-ThPP. 2-Oxoglutarate + Thiamin diphosphate <=> 3-Carboxy-1-hydroxypropyl-ThPP + CO2 (R00621, EC 1.2.4.2). Catalysed by multifunctional 2-oxoglutarate metabolism enzyme: LQF10_05890.
  3-Carboxy-1-hydroxypropyl-ThPP + Enzyme N6-(lipoyl)lysine <=> [Dihydrolipoyllysine-residue succinyltransferase] S-succinyldihydrolipoyllysine + Thiamin diphosphate (R03316, EC 1.2.4.2). Catalysed by multifunctional 2-oxoglutarate metabolism enzyme: LQF10_05890.
  Links Thiamin diphosphate + 3-Methyl-2-oxobutanoic acid and 2-Methyl-1-hydroxypropyl-ThPP. 3-Methyl-2-oxobutanoic acid + Thiamin diphosphate <=> 2-Methyl-1-hydroxypropyl-ThPP + CO2 (R07599, EC 1.2.4.4). Catalysed by 2-oxoisovalerate dehydrogenase E1 component subunit alpha: pdhA (LQF10_17970); 2-oxoisovalerate dehydrogenase E1 component subunit beta: LQF10_17965.
  Links 2-Methyl-1-hydroxypropyl-ThPP + Enzyme N6-(lipoyl)lysine and Thiamin diphosphate + [Dihydrolipoyllysine-residue (2-methylpropanoyl)transferase] S-(2-methylpropanoyl)dihydrolipoyllysine. 2-Methyl-1-hydroxypropyl-ThPP + Enzyme N6-(lipoyl)lysine <=> [Dihydrolipoyllysine-residue (2-methylpropanoyl)transferase] S-(2-methylpropanoyl)dihydrolipoyllysine + Thiamin diphosphate (R07600, EC 1.2.4.4). Catalysed by 2-oxoisovalerate dehydrogenase E1 component subunit alpha: pdhA; 2-oxoisovalerate dehydrogenase E1 component subunit beta: LQF10_17965.
  Links Thiamin diphosphate + 4-Methyl-2-oxopentanoate and 3-Methyl-1-hydroxybutyl-ThPP. 4-Methyl-2-oxopentanoate + Thiamin diphosphate <=> 3-Methyl-1-hydroxybutyl-ThPP + CO2 (R07601, EC 1.2.4.4). Catalysed by 2-oxoisovalerate dehydrogenase E1 component subunit alpha: pdhA; 2-oxoisovalerate dehydrogenase E1 component subunit beta: LQF10_17965.
  Links 3-Methyl-1-hydroxybutyl-ThPP + Enzyme N6-(lipoyl)lysine and Thiamin diphosphate + [Dihydrolipoyllysine-residue (2-methylpropanoyl)transferase] S-(3-methylbutanoyl)dihydrolipoyllysine. 3-Methyl-1-hydroxybutyl-ThPP + Enzyme N6-(lipoyl)lysine <=> [Dihydrolipoyllysine-residue (2-methylpropanoyl)transferase] S-(3-methylbutanoyl)dihydrolipoyllysine + Thiamin diphosphate (R07602, EC 1.2.4.4). Catalysed by 2-oxoisovalerate dehydrogenase E1 component subunit alpha: pdhA; 2-oxoisovalerate dehydrogenase E1 component subunit beta: LQF10_17965.
  Links Thiamin diphosphate + (S)-3-Methyl-2-oxopentanoic acid and 2-Methyl-1-hydroxybutyl-ThPP. (S)-3-Methyl-2-oxopentanoic acid + Thiamin diphosphate <=> 2-Methyl-1-hydroxybutyl-ThPP + CO2 (R07603, EC 1.2.4.4). Catalysed by 2-oxoisovalerate dehydrogenase E1 component subunit alpha: pdhA; 2-oxoisovalerate dehydrogenase E1 component subunit beta: LQF10_17965.
  Links 2-Methyl-1-hydroxybutyl-ThPP + Enzyme N6-(lipoyl)lysine and Thiamin diphosphate + [Dihydrolipoyllysine-residue (2-methylpropanoyl)transferase] S-(2-methylbutanoyl)dihydrolipoyllysine. 2-Methyl-1-hydroxybutyl-ThPP + Enzyme N6-(lipoyl)lysine <=> [Dihydrolipoyllysine-residue (2-methylpropanoyl)transferase] S-(2-methylbutanoyl)dihydrolipoyllysine + Thiamin diphosphate (R07604, EC 1.2.4.4). Catalysed by 2-oxoisovalerate dehydrogenase E1 component subunit alpha: pdhA; 2-oxoisovalerate dehydrogenase E1 component subunit beta: LQF10_17965.
  [Dihydrolipoyllysine-residue succinyltransferase] S-succinyldihydrolipoyllysine => Succinyl-CoA + Enzyme N6-(dihydrolipoyl)lysine. Succinyl-CoA + Enzyme N6-(dihydrolipoyl)lysine <=> CoA + [Dihydrolipoyllysine-residue succinyltransferase] S-succinyldihydrolipoyllysine (R02570, EC 2.3.1.61). Catalysed by multifunctional 2-oxoglutarate metabolism enzyme: LQF10_05890.
  (R)-Lipoate => Lipoyl-AMP. ATP + (R)-Lipoate <=> Diphosphate + Lipoyl-AMP (R07770, EC 6.3.1.20). Catalysed by lipoate---protein ligase: LQF10_06535.
  Octanoic acid => [Lipoyl-carrier protein E2]-N6-octanoyl-L-lysine. ATP + Octanoic acid + Lipoyl-carrier protein E2 <=> [Lipoyl-carrier protein E2]-N6-octanoyl-L-lysine + AMP + Diphosphate (R12429, EC 6.3.1.20). Catalysed by lipoate---protein ligase: LQF10_06535.
  (R)-Lipoate => Lipoylprotein. ATP + (R)-Lipoate + Glycine cleavage system H <=> Lipoylprotein + AMP + Diphosphate (R12433, EC 6.3.1.20). Catalysed by lipoate---protein ligase: LQF10_06535.
  Dihydrolipoate => Dihydrolipoyl-AMP. ATP + Dihydrolipoate <=> Dihydrolipoyl-AMP + Diphosphate (R12434). Catalysed by lipoate---protein ligase: LQF10_06535.
  (R)-Lipoate => Enzyme N6-(lipoyl)lysine. ATP + (R)-Lipoate + Lipoyl-carrier protein E2 <=> Enzyme N6-(lipoyl)lysine + AMP + Diphosphate (R12449, EC 6.3.1.20). Catalysed by lipoate---protein ligase: LQF10_06535.

Modules complete in this genome:
  Glycine cleavage system (M00621)
  Pyruvate oxidation, pyruvate => acetyl-CoA (M00307)
  Lipoic acid biosynthesis, plants and bacteria, octanoyl-ACP => dihydrolipoyl-E2/H (M00881)
